A KEGG organism pathway
Organism: Staphylococcus parequorum (Prokaryotes > Bacteria > Bacilli > Staphylococcus)
Derived from the reference map by orthology, which does not show that the pathway is active here.
Only part of this genome's gene assignments is listed here.

## Reaction sequence 1 (genes listed for only part of it)
(1) Glycine + Lipoylprotein => [Protein]-S8-aminomethyldihydrolipoyllysine + CO2. Reaction R03425.
(2) [Protein]-S8-aminomethyldihydrolipoyllysine + Tetrahydrofolate <=> Dihydrolipoylprotein + 5,10-Methylenetetrahydrofolate + Ammonia (R04125, EC 2.1.2.10). Catalysed by glycine cleavage system T protein (aminomethyltransferase): gcvT (AAA453_08435).
(3) Dihydrolipoylprotein => Lipoylprotein. Dihydrolipoylprotein + NAD+ <=> Lipoylprotein + NADH + H+ (R03815, EC 1.8.1.4). Catalysed by dihydrolipoyl dehydrogenase: lpdA (AAA453_11360).
(4) From the substrate of step 2: Glycine + Tetrahydrofolate => Ammonia + 5,10-Methylenetetrahydrofolate. Glycine + Tetrahydrofolate + NAD+ <=> 5,10-Methylenetetrahydrofolate + Ammonia + CO2 + NADH + H+ (R01221, EC 1.4.1.27). Catalysed by dihydrolipoyl dehydrogenase: lpdA; glycine cleavage system T protein (aminomethyltransferase): gcvT; glycine cleavage system H protein: gcvH (AAA453_12315).

## Further reactions
* L-Serine => Pyruvate. L-Serine <=> Pyruvate + Ammonia (R00220, EC 4.3.1.19). Catalysed by threonine dehydratase: ilvA (AAA453_06235).
* L-Threonine => 2-Oxobutanoate. L-Threonine <=> 2-Oxobutanoate + Ammonia (R00996, EC 4.3.1.19). Catalysed by threonine dehydratase: ilvA.

This pathway is Glycine, serine and threonine metabolism - Staphylococcus parequorum.
KEGG pathway spak00260
Class: Metabolism > Amino acid metabolism
